A KEGG organism pathway
Organism: Vibrio owensii (Prokaryotes > Bacteria > other Gammaproteobacteria > Vibrio)
The steps and any description are KEGG's general ones. This genome's genes are matched to them by orthology.

[Genes]
* A9237_13525: endonuclease III [K10773; EC 3.2.2.-, 4.2.99.18]
* A9237_05890: uracil-DNA glycosylase [K03648; EC 3.2.2.27]
* A9237_10725: A/G-specific adenine glycosylase [K03575; EC 3.2.2.31]
* A9237_07275: DNA-formamidopyrimidine glycosylase [K10563; EC 3.2.2.23, 4.2.99.18]
* A9237_26515: 3-methyladenine DNA glycosylase [K13529; EC 3.2.2.21]
* A9237_02045: DNA-3-methyladenine glycosidase [K01246; EC 3.2.2.20]
* A9237_03305: exodeoxyribonuclease III [K01142; EC 3.1.11.2]
* A9237_05895: deoxyribonuclease IV [K01151; EC 3.1.21.2]
* A9237_07690: DNA polymerase I [K02335; EC 2.7.7.7]
* A9237_05830: single-stranded-DNA-specific exonuclease RecJ [K07462; EC 3.1.-.-]
* ligA (A9237_04335): DNA ligase (NAD(+)) LigA [K01972; EC 6.5.1.2]

This pathway is Base excision repair - Vibrio owensii.
KEGG pathway vow03410
Class: Genetic Information Processing > Replication and repair
